Biotin metabolism in Eggerthella guodeyinii
Subsystem of 2690837.3 (emmamglass/ProbioticsAndWomensHealth), a genome-scale metabolic model of Eggerthella guodeyinii. It holds 5 reactions and 6 genes.
The model file names no subsystems; reactions are grouped by the subsystem or pathway that their identifiers have in BiGG, VMH, KEGG or MetaCyc, so a group may be only a fragment of its pathway.
Gene identifiers with a prefix, such as fad:CDH04_04940, appear to be sequence matches in KEGG and can belong to other species.

1. Pimelyl-[Acyl-Carrier Protein] Methyl Ester Hydrolase, EC 3.1.1.85
   O-[S-(6-methoxycarbonylhexanoyl)pantetheine-4'-phosphoryl]-L-serine(1-) residue + H2O ⇌ 7-Hydroxy-7-oxoheptanoyl-[acyl-carrier protein] + Methanol  (cytosol)
   Genes: fad:CDH04_04940

2. Biotin:CoA ligase (AMP-forming), EC 6.2.1.11, 6.3.4.10, 6.3.4.11
   BIOT + ATP → Biotinyl-5-AMP + PPi  (cytosol)
   Genes: wci:WS105_0555 or ele:Elen_2684 or ele:Elen_2894

3. Biotinyl-5'-AMP:apo-[carboxylase] ligase (AMP-forming), EC 6.3.4.10, 6.3.4.11, 6.3.4.15
   Apo-[carboxylase] + Biotinyl-5-AMP ⇌ AMP + 2 H+ + Holo-[carboxylase]  (cytosol)
   Genes: wci:WS105_0555 or ele:Elen_2684 or ele:Elen_2894

4. 7,8-Diaminononanoate:carbon-dioxide cyclo-ligase, EC 6.3.3.3
   7-8-Diaminononanoate + ATP + CO2 → Dethiobiotin + ADP + Phosphate + 3 H+  (cytosol)
   Genes: sgl:SG1466

5. S-Adenosyl-L-Methionine:Malonyl-Coa O-Methyltransferase, EC 2.1.1.197
   S-Adenosyl-L-methionine + Malonyl-CoA ⇌ Malonyl-CoA methyl ester + S-Adenosyl-homocysteine  (cytosol)
   Genes: thes:FHQ07_08805

Genes: fad:CDH04_04940, wci:WS105_0555, ele:Elen_2684, ele:Elen_2894, sgl:SG1466, thes:FHQ07_08805